RNA processing > mRNA silencing > miRNA pathway > DCL1-HYL1 miRNA biogenesis complex > component HYL1
Lactuca sativa, MapMan bin assignment (PLAZA 5.0)

Identifier: 16.9.2.1.2
Parent bin: RNA processing > mRNA silencing > miRNA pathway > DCL1-HYL1 miRNA biogenesis complex

Genes assigned to this bin (1):
- Lsat_1_v5_gn_1_1860
